Organism: Raphanus sativus
Source: PlantRegMap (part 2 of 2)
Method: promoter motif matches that lie in conserved elements or pass the FunTFBS conservation filter

Targets with a motif in a conserved element, continued:
Rsa1.0_00575.1_g00011.1, Rsa1.0_00576.1_g00001.1, Rsa1.0_00576.1_g00007.1, Rsa1.0_00576.1_g00013.1, Rsa1.0_00576.1_g00015.1, Rsa1.0_00576.1_g00017.1, Rsa1.0_00577.1_g00024.1, Rsa1.0_00577.1_g00025.1, Rsa1.0_00582.1_g00003.1, Rsa1.0_00582.1_g00007.1, Rsa1.0_00583.1_g00015.1, Rsa1.0_00583.1_g00016.1, Rsa1.0_00583.1_g00018.1, Rsa1.0_00585.1_g00008.1, Rsa1.0_00589.1_g00018.1, Rsa1.0_00591.1_g00003.1, Rsa1.0_00591.1_g00004.1, Rsa1.0_00592.1_g00003.1, Rsa1.0_00593.1_g00024.1, Rsa1.0_00596.1_g00017.1, Rsa1.0_00601.1_g00009.1, Rsa1.0_00602.1_g00013.1, Rsa1.0_00604.1_g00009.1, Rsa1.0_00604.1_g00010.1, Rsa1.0_00605.1_g00017.1,
Rsa1.0_00609.1_g00002.1, Rsa1.0_00611.1_g00005.1, Rsa1.0_00611.1_g00011.1, Rsa1.0_00611.1_g00012.1, Rsa1.0_00611.1_g00013.1, Rsa1.0_00615.1_g00005.1, Rsa1.0_00615.1_g00012.1, Rsa1.0_00616.1_g00010.1, Rsa1.0_00616.1_g00011.1, Rsa1.0_00618.1_g00005.1, Rsa1.0_00626.1_g00003.1, Rsa1.0_00627.1_g00008.1, Rsa1.0_00628.1_g00002.1, Rsa1.0_00628.1_g00003.1, Rsa1.0_00628.1_g00025.1, Rsa1.0_00631.1_g00008.1, Rsa1.0_00632.1_g00014.1, Rsa1.0_00632.1_g00023.1, Rsa1.0_00632.1_g00026.1, Rsa1.0_00635.1_g00006.1, Rsa1.0_00635.1_g00011.1, Rsa1.0_00638.1_g00001.1, Rsa1.0_00642.1_g00017.1, Rsa1.0_00642.1_g00018.1, Rsa1.0_00642.1_g00023.1,
Rsa1.0_00650.1_g00005.1, Rsa1.0_00653.1_g00008.1, Rsa1.0_00654.1_g00003.1, Rsa1.0_00654.1_g00007.1, Rsa1.0_00655.1_g00001.1, Rsa1.0_00657.1_g00001.1, Rsa1.0_00657.1_g00006.1, Rsa1.0_00657.1_g00012.1, Rsa1.0_00657.1_g00013.1, Rsa1.0_00658.1_g00004.1, Rsa1.0_00663.1_g00010.1, Rsa1.0_00663.1_g00011.1, Rsa1.0_00665.1_g00012.1, Rsa1.0_00671.1_g00011.1, Rsa1.0_00675.1_g00010.1, Rsa1.0_00675.1_g00011.1, Rsa1.0_00681.1_g00003.1, Rsa1.0_00686.1_g00009.1, Rsa1.0_00688.1_g00004.1, Rsa1.0_00688.1_g00005.1, Rsa1.0_00688.1_g00010.1, Rsa1.0_00689.1_g00002.1, Rsa1.0_00689.1_g00006.1, Rsa1.0_00689.1_g00007.1, Rsa1.0_00690.1_g00002.1,
Rsa1.0_00697.1_g00005.1, Rsa1.0_00697.1_g00006.1, Rsa1.0_00699.1_g00001.1, Rsa1.0_00703.1_g00003.1, Rsa1.0_00705.1_g00006.1, Rsa1.0_00706.1_g00005.1, Rsa1.0_00706.1_g00019.1, Rsa1.0_00706.1_g00020.1, Rsa1.0_00706.1_g00025.1, Rsa1.0_00707.1_g00026.1, Rsa1.0_00707.1_g00027.1, Rsa1.0_00708.1_g00003.1, Rsa1.0_00712.1_g00013.1, Rsa1.0_00712.1_g00016.1, Rsa1.0_00715.1_g00006.1, Rsa1.0_00720.1_g00013.1, Rsa1.0_00720.1_g00015.1, Rsa1.0_00720.1_g00016.1, Rsa1.0_00720.1_g00017.1, Rsa1.0_00722.1_g00002.1, Rsa1.0_00727.1_g00003.1, Rsa1.0_00727.1_g00006.1, Rsa1.0_00728.1_g00007.1, Rsa1.0_00731.1_g00012.1, Rsa1.0_00732.1_g00014.1,
Rsa1.0_00733.1_g00008.1, Rsa1.0_00734.1_g00007.1, Rsa1.0_00734.1_g00010.1, Rsa1.0_00734.1_g00011.1, Rsa1.0_00737.1_g00011.1, Rsa1.0_00741.1_g00003.1, Rsa1.0_00744.1_g00014.1, Rsa1.0_00744.1_g00016.1, Rsa1.0_00745.1_g00006.1, Rsa1.0_00748.1_g00018.1, Rsa1.0_00753.1_g00006.1, Rsa1.0_00754.1_g00013.1, Rsa1.0_00759.1_g00002.1, Rsa1.0_00762.1_g00008.1, Rsa1.0_00765.1_g00004.1, Rsa1.0_00766.1_g00007.1, Rsa1.0_00777.1_g00006.1, Rsa1.0_00778.1_g00011.1, Rsa1.0_00778.1_g00012.1, Rsa1.0_00782.1_g00014.1, Rsa1.0_00789.1_g00012.1, Rsa1.0_00793.1_g00013.1, Rsa1.0_00795.1_g00010.1, Rsa1.0_00796.1_g00013.1, Rsa1.0_00798.1_g00009.1,
Rsa1.0_00800.1_g00003.1, Rsa1.0_00801.1_g00003.1, Rsa1.0_00804.1_g00009.1, Rsa1.0_00804.1_g00010.1, Rsa1.0_00805.1_g00017.1, Rsa1.0_00806.1_g00004.1, Rsa1.0_00806.1_g00006.1, Rsa1.0_00812.1_g00003.1, Rsa1.0_00813.1_g00015.1, Rsa1.0_00816.1_g00026.1, Rsa1.0_00820.1_g00007.1, Rsa1.0_00821.1_g00002.1, Rsa1.0_00821.1_g00003.1, Rsa1.0_00825.1_g00004.1, Rsa1.0_00825.1_g00005.1, Rsa1.0_00825.1_g00016.1, Rsa1.0_00826.1_g00014.1, Rsa1.0_00826.1_g00015.1, Rsa1.0_00829.1_g00019.1, Rsa1.0_00832.1_g00005.1, Rsa1.0_00833.1_g00001.1, Rsa1.0_00833.1_g00002.1, Rsa1.0_00833.1_g00009.1, Rsa1.0_00837.1_g00002.1, Rsa1.0_00837.1_g00008.1,
Rsa1.0_00837.1_g00009.1, Rsa1.0_00838.1_g00008.1, Rsa1.0_00842.1_g00001.1, Rsa1.0_00843.1_g00012.1, Rsa1.0_00844.1_g00008.1, Rsa1.0_00851.1_g00010.1, Rsa1.0_00852.1_g00005.1, Rsa1.0_00853.1_g00001.1, Rsa1.0_00853.1_g00007.1, Rsa1.0_00856.1_g00003.1, Rsa1.0_00860.1_g00009.1, Rsa1.0_00864.1_g00009.1, Rsa1.0_00866.1_g00002.1, Rsa1.0_00866.1_g00007.1, Rsa1.0_00866.1_g00011.1, Rsa1.0_00867.1_g00010.1, Rsa1.0_00867.1_g00011.1, Rsa1.0_00869.1_g00009.1, Rsa1.0_00869.1_g00010.1, Rsa1.0_00872.1_g00007.1, Rsa1.0_00873.1_g00003.1, Rsa1.0_00874.1_g00011.1, Rsa1.0_00876.1_g00008.1, Rsa1.0_00876.1_g00011.1, Rsa1.0_00877.1_g00005.1,
Rsa1.0_00878.1_g00029.1, Rsa1.0_00882.1_g00011.1, Rsa1.0_00883.1_g00013.1, Rsa1.0_00884.1_g00004.1, Rsa1.0_00888.1_g00006.1, Rsa1.0_00890.1_g00011.1, Rsa1.0_00890.1_g00018.1, Rsa1.0_00891.1_g00002.1, Rsa1.0_00896.1_g00001.1, Rsa1.0_00896.1_g00007.1, Rsa1.0_00899.1_g00007.1, Rsa1.0_00900.1_g00004.1, Rsa1.0_00903.1_g00001.1, Rsa1.0_00905.1_g00005.1, Rsa1.0_00910.1_g00014.1, Rsa1.0_00911.1_g00004.1, Rsa1.0_00911.1_g00006.1, Rsa1.0_00911.1_g00009.1, Rsa1.0_00913.1_g00001.1, Rsa1.0_00914.1_g00012.1, Rsa1.0_00915.1_g00006.1, Rsa1.0_00915.1_g00007.1, Rsa1.0_00915.1_g00022.1, Rsa1.0_00916.1_g00006.1, Rsa1.0_00917.1_g00006.1,
Rsa1.0_00918.1_g00006.1, Rsa1.0_00920.1_g00012.1, Rsa1.0_00920.1_g00017.1, Rsa1.0_00923.1_g00008.1, Rsa1.0_00923.1_g00019.1, Rsa1.0_00925.1_g00007.1, Rsa1.0_00925.1_g00012.1, Rsa1.0_00926.1_g00017.1, Rsa1.0_00926.1_g00025.1, Rsa1.0_00928.1_g00012.1, Rsa1.0_00930.1_g00004.1, Rsa1.0_00936.1_g00001.1, Rsa1.0_00937.1_g00001.1, Rsa1.0_00938.1_g00007.1, Rsa1.0_00940.1_g00002.1, Rsa1.0_00940.1_g00005.1, Rsa1.0_00940.1_g00006.1, Rsa1.0_00945.1_g00006.1, Rsa1.0_00946.1_g00008.1, Rsa1.0_00946.1_g00009.1, Rsa1.0_00947.1_g00003.1, Rsa1.0_00947.1_g00009.1, Rsa1.0_00952.1_g00001.1, Rsa1.0_00955.1_g00006.1, Rsa1.0_00955.1_g00007.1,
Rsa1.0_00960.1_g00001.1, Rsa1.0_00964.1_g00016.1, Rsa1.0_00970.1_g00004.1, Rsa1.0_00970.1_g00008.1, Rsa1.0_00972.1_g00004.1, Rsa1.0_00980.1_g00003.1, Rsa1.0_00985.1_g00009.1, Rsa1.0_00985.1_g00010.1, Rsa1.0_00990.1_g00007.1, Rsa1.0_00990.1_g00012.1, Rsa1.0_00991.1_g00008.1, Rsa1.0_00991.1_g00009.1, Rsa1.0_00991.1_g00013.1, Rsa1.0_00991.1_g00017.1, Rsa1.0_00991.1_g00018.1, Rsa1.0_00997.1_g00002.1, Rsa1.0_00999.1_g00001.1, Rsa1.0_00999.1_g00014.1, Rsa1.0_01001.1_g00003.1, Rsa1.0_01001.1_g00004.1, Rsa1.0_01007.1_g00005.1, Rsa1.0_01009.1_g00008.1, Rsa1.0_01022.1_g00009.1, Rsa1.0_01023.1_g00004.1, Rsa1.0_01026.1_g00009.1,
Rsa1.0_01029.1_g00010.1, Rsa1.0_01034.1_g00005.1, Rsa1.0_01039.1_g00005.1, Rsa1.0_01043.1_g00011.1, Rsa1.0_01044.1_g00005.1, Rsa1.0_01046.1_g00012.1, Rsa1.0_01047.1_g00007.1, Rsa1.0_01053.1_g00003.1, Rsa1.0_01053.1_g00006.1, Rsa1.0_01058.1_g00010.1, Rsa1.0_01061.1_g00009.1, Rsa1.0_01078.1_g00003.1, Rsa1.0_01078.1_g00010.1, Rsa1.0_01081.1_g00002.1, Rsa1.0_01081.1_g00019.1, Rsa1.0_01084.1_g00001.1, Rsa1.0_01085.1_g00003.1, Rsa1.0_01087.1_g00002.1, Rsa1.0_01088.1_g00002.1, Rsa1.0_01092.1_g00013.1, Rsa1.0_01094.1_g00001.1, Rsa1.0_01096.1_g00003.1, Rsa1.0_01100.1_g00001.1, Rsa1.0_01100.1_g00002.1, Rsa1.0_01101.1_g00008.1,
Rsa1.0_01101.1_g00009.1, Rsa1.0_01104.1_g00007.1, Rsa1.0_01112.1_g00018.1, Rsa1.0_01113.1_g00001.1, Rsa1.0_01116.1_g00004.1, Rsa1.0_01118.1_g00003.1, Rsa1.0_01118.1_g00005.1, Rsa1.0_01119.1_g00002.1, Rsa1.0_01119.1_g00015.1, Rsa1.0_01130.1_g00004.1, Rsa1.0_01136.1_g00003.1, Rsa1.0_01137.1_g00007.1, Rsa1.0_01144.1_g00004.1, Rsa1.0_01146.1_g00007.1, Rsa1.0_01147.1_g00001.1, Rsa1.0_01148.1_g00010.1, Rsa1.0_01149.1_g00007.1, Rsa1.0_01149.1_g00018.1, Rsa1.0_01149.1_g00019.1, Rsa1.0_01155.1_g00006.1, Rsa1.0_01155.1_g00007.1, Rsa1.0_01156.1_g00001.1, Rsa1.0_01156.1_g00004.1, Rsa1.0_01156.1_g00005.1, Rsa1.0_01157.1_g00008.1,
Rsa1.0_01168.1_g00011.1, Rsa1.0_01172.1_g00002.1, Rsa1.0_01172.1_g00007.1, Rsa1.0_01172.1_g00008.1, Rsa1.0_01173.1_g00007.1, Rsa1.0_01175.1_g00005.1, Rsa1.0_01178.1_g00002.1, Rsa1.0_01180.1_g00002.1, Rsa1.0_01182.1_g00022.1, Rsa1.0_01183.1_g00005.1, Rsa1.0_01184.1_g00009.1, Rsa1.0_01192.1_g00004.1, Rsa1.0_01194.1_g00003.1, Rsa1.0_01195.1_g00005.1, Rsa1.0_01197.1_g00007.1, Rsa1.0_01204.1_g00007.1, Rsa1.0_01206.1_g00005.1, Rsa1.0_01207.1_g00003.1, Rsa1.0_01207.1_g00005.1, Rsa1.0_01211.1_g00005.1, Rsa1.0_01213.1_g00005.1, Rsa1.0_01215.1_g00006.1, Rsa1.0_01221.1_g00005.1, Rsa1.0_01221.1_g00013.1, Rsa1.0_01231.1_g00003.1,
Rsa1.0_01233.1_g00003.1, Rsa1.0_01234.1_g00008.1, Rsa1.0_01234.1_g00009.1, Rsa1.0_01235.1_g00005.1, Rsa1.0_01236.1_g00010.1, Rsa1.0_01244.1_g00008.1, Rsa1.0_01249.1_g00022.1, Rsa1.0_01260.1_g00005.1, Rsa1.0_01277.1_g00005.1, Rsa1.0_01278.1_g00008.1, Rsa1.0_01280.1_g00007.1, Rsa1.0_01281.1_g00003.1, Rsa1.0_01281.1_g00010.1, Rsa1.0_01282.1_g00004.1, Rsa1.0_01282.1_g00005.1, Rsa1.0_01285.1_g00015.1, Rsa1.0_01286.1_g00002.1, Rsa1.0_01295.1_g00010.1, Rsa1.0_01296.1_g00011.1, Rsa1.0_01306.1_g00006.1, Rsa1.0_01308.1_g00008.1, Rsa1.0_01308.1_g00009.1, Rsa1.0_01313.1_g00001.1, Rsa1.0_01315.1_g00007.1, Rsa1.0_01323.1_g00005.1,
Rsa1.0_01326.1_g00004.1, Rsa1.0_01326.1_g00009.1, Rsa1.0_01334.1_g00003.1, Rsa1.0_01335.1_g00005.1, Rsa1.0_01336.1_g00004.1, Rsa1.0_01341.1_g00003.1, Rsa1.0_01341.1_g00004.1, Rsa1.0_01352.1_g00001.1, Rsa1.0_01352.1_g00002.1, Rsa1.0_01352.1_g00006.1, Rsa1.0_01352.1_g00008.1, Rsa1.0_01352.1_g00010.1, Rsa1.0_01352.1_g00012.1, Rsa1.0_01355.1_g00008.1, Rsa1.0_01357.1_g00002.1, Rsa1.0_01361.1_g00004.1, Rsa1.0_01364.1_g00004.1, Rsa1.0_01369.1_g00002.1, Rsa1.0_01373.1_g00007.1, Rsa1.0_01386.1_g00003.1, Rsa1.0_01387.1_g00001.1, Rsa1.0_01387.1_g00002.1, Rsa1.0_01388.1_g00004.1, Rsa1.0_01396.1_g00003.1, Rsa1.0_01397.1_g00001.1,
Rsa1.0_01397.1_g00011.1, Rsa1.0_01400.1_g00005.1, Rsa1.0_01405.1_g00013.1, Rsa1.0_01407.1_g00002.1, Rsa1.0_01409.1_g00003.1, Rsa1.0_01411.1_g00004.1, Rsa1.0_01414.1_g00006.1, Rsa1.0_01416.1_g00005.1, Rsa1.0_01419.1_g00007.1, Rsa1.0_01419.1_g00008.1, Rsa1.0_01420.1_g00003.1, Rsa1.0_01422.1_g00009.1, Rsa1.0_01425.1_g00004.1, Rsa1.0_01426.1_g00008.1, Rsa1.0_01430.1_g00007.1, Rsa1.0_01430.1_g00008.1, Rsa1.0_01433.1_g00009.1, Rsa1.0_01434.1_g00001.1, Rsa1.0_01434.1_g00007.1, Rsa1.0_01434.1_g00012.1, Rsa1.0_01439.1_g00001.1, Rsa1.0_01440.1_g00009.1, Rsa1.0_01442.1_g00004.1, Rsa1.0_01448.1_g00012.1, Rsa1.0_01448.1_g00013.1,
Rsa1.0_01450.1_g00011.1, Rsa1.0_01450.1_g00012.1, Rsa1.0_01451.1_g00007.1, Rsa1.0_01452.1_g00010.1, Rsa1.0_01457.1_g00004.1, Rsa1.0_01461.1_g00003.1, Rsa1.0_01461.1_g00005.1, Rsa1.0_01464.1_g00003.1, Rsa1.0_01466.1_g00010.1, Rsa1.0_01469.1_g00010.1, Rsa1.0_01472.1_g00002.1, Rsa1.0_01472.1_g00003.1, Rsa1.0_01476.1_g00003.1, Rsa1.0_01476.1_g00011.1, Rsa1.0_01478.1_g00001.1, Rsa1.0_01478.1_g00002.1, Rsa1.0_01484.1_g00009.1, Rsa1.0_01485.1_g00008.1, Rsa1.0_01488.1_g00007.1, Rsa1.0_01492.1_g00008.1, Rsa1.0_01495.1_g00001.1, Rsa1.0_01495.1_g00006.1, Rsa1.0_01495.1_g00007.1, Rsa1.0_01495.1_g00008.1, Rsa1.0_01500.1_g00002.1,
Rsa1.0_01505.1_g00001.1, Rsa1.0_01507.1_g00005.1, Rsa1.0_01508.1_g00007.1, Rsa1.0_01509.1_g00001.1, Rsa1.0_01509.1_g00009.1, Rsa1.0_01513.1_g00009.1, Rsa1.0_01518.1_g00007.1, Rsa1.0_01521.1_g00015.1, Rsa1.0_01521.1_g00016.1, Rsa1.0_01526.1_g00009.1, Rsa1.0_01536.1_g00007.1, Rsa1.0_01540.1_g00008.1, Rsa1.0_01541.1_g00001.1, Rsa1.0_01541.1_g00002.1, Rsa1.0_01553.1_g00003.1, Rsa1.0_01559.1_g00001.1, Rsa1.0_01559.1_g00010.1, Rsa1.0_01559.1_g00011.1, Rsa1.0_01560.1_g00005.1, Rsa1.0_01567.1_g00004.1, Rsa1.0_01568.1_g00002.1, Rsa1.0_01579.1_g00005.1, Rsa1.0_01581.1_g00011.1, Rsa1.0_01585.1_g00002.1, Rsa1.0_01587.1_g00005.1,
Rsa1.0_01587.1_g00006.1, Rsa1.0_01588.1_g00009.1, Rsa1.0_01591.1_g00009.1, Rsa1.0_01591.1_g00011.1, Rsa1.0_01595.1_g00003.1, Rsa1.0_01597.1_g00001.1, Rsa1.0_01600.1_g00002.1, Rsa1.0_01600.1_g00003.1, Rsa1.0_01602.1_g00006.1, Rsa1.0_01602.1_g00009.1, Rsa1.0_01603.1_g00005.1, Rsa1.0_01606.1_g00003.1, Rsa1.0_01626.1_g00005.1, Rsa1.0_01626.1_g00008.1, Rsa1.0_01628.1_g00001.1, Rsa1.0_01641.1_g00012.1, Rsa1.0_01643.1_g00008.1, Rsa1.0_01651.1_g00001.1, Rsa1.0_01651.1_g00005.1, Rsa1.0_01651.1_g00007.1, Rsa1.0_01656.1_g00003.1, Rsa1.0_01656.1_g00005.1, Rsa1.0_01656.1_g00006.1, Rsa1.0_01666.1_g00009.1, Rsa1.0_01682.1_g00009.1,
Rsa1.0_01685.1_g00001.1, Rsa1.0_01693.1_g00002.1, Rsa1.0_01696.1_g00008.1, Rsa1.0_01696.1_g00009.1, Rsa1.0_01700.1_g00006.1, Rsa1.0_01701.1_g00004.1, Rsa1.0_01701.1_g00015.1, Rsa1.0_01703.1_g00002.1, Rsa1.0_01707.1_g00002.1, Rsa1.0_01709.1_g00005.1, Rsa1.0_01717.1_g00003.1, Rsa1.0_01719.1_g00001.1, Rsa1.0_01721.1_g00001.1, Rsa1.0_01722.1_g00006.1, Rsa1.0_01729.1_g00014.1, Rsa1.0_01731.1_g00006.1, Rsa1.0_01740.1_g00006.1, Rsa1.0_01745.1_g00001.1, Rsa1.0_01749.1_g00006.1, Rsa1.0_01749.1_g00011.1, Rsa1.0_01757.1_g00002.1, Rsa1.0_01763.1_g00005.1, Rsa1.0_01769.1_g00006.1, Rsa1.0_01771.1_g00005.1, Rsa1.0_01775.1_g00004.1,
Rsa1.0_01776.1_g00007.1, Rsa1.0_01783.1_g00009.1, Rsa1.0_01786.1_g00003.1, Rsa1.0_01786.1_g00011.1, Rsa1.0_01786.1_g00012.1, Rsa1.0_01789.1_g00001.1, Rsa1.0_01789.1_g00003.1, Rsa1.0_01791.1_g00005.1, Rsa1.0_01798.1_g00004.1, Rsa1.0_01800.1_g00001.1, Rsa1.0_01801.1_g00004.1, Rsa1.0_01806.1_g00003.1, Rsa1.0_01806.1_g00004.1, Rsa1.0_01806.1_g00007.1, Rsa1.0_01806.1_g00008.1, Rsa1.0_01819.1_g00008.1, Rsa1.0_01827.1_g00005.1, Rsa1.0_01833.1_g00002.1, Rsa1.0_01836.1_g00005.1, Rsa1.0_01837.1_g00003.1, Rsa1.0_01838.1_g00007.1, Rsa1.0_01840.1_g00002.1, Rsa1.0_01844.1_g00003.1, Rsa1.0_01844.1_g00004.1, Rsa1.0_01846.1_g00007.1,
Rsa1.0_01873.1_g00002.1, Rsa1.0_01874.1_g00005.1, Rsa1.0_01875.1_g00005.1, Rsa1.0_01876.1_g00002.1, Rsa1.0_01876.1_g00004.1, Rsa1.0_01883.1_g00003.1, Rsa1.0_01889.1_g00006.1, Rsa1.0_01895.1_g00004.1, Rsa1.0_01895.1_g00007.1, Rsa1.0_01896.1_g00004.1, Rsa1.0_01899.1_g00006.1, Rsa1.0_01907.1_g00004.1, Rsa1.0_01908.1_g00005.1, Rsa1.0_01920.1_g00011.1, Rsa1.0_01926.1_g00003.1, Rsa1.0_01926.1_g00004.1, Rsa1.0_01933.1_g00001.1, Rsa1.0_01936.1_g00007.1, Rsa1.0_01938.1_g00007.1, Rsa1.0_01945.1_g00004.1, Rsa1.0_01945.1_g00009.1, Rsa1.0_01951.1_g00004.1, Rsa1.0_01955.1_g00006.1, Rsa1.0_01958.1_g00015.1, Rsa1.0_01964.1_g00001.1,
Rsa1.0_01964.1_g00002.1, Rsa1.0_01964.1_g00010.1, Rsa1.0_01968.1_g00002.1, Rsa1.0_01971.1_g00007.1, Rsa1.0_01974.1_g00002.1, Rsa1.0_01975.1_g00011.1, Rsa1.0_01978.1_g00002.1, Rsa1.0_01986.1_g00002.1, Rsa1.0_01986.1_g00003.1, Rsa1.0_01987.1_g00007.1, Rsa1.0_01989.1_g00005.1, Rsa1.0_01992.1_g00004.1, Rsa1.0_01997.1_g00001.1, Rsa1.0_01997.1_g00013.1, Rsa1.0_01998.1_g00004.1, Rsa1.0_02004.1_g00007.1, Rsa1.0_02008.1_g00008.1, Rsa1.0_02008.1_g00010.1, Rsa1.0_02009.1_g00001.1, Rsa1.0_02009.1_g00005.1, Rsa1.0_02020.1_g00019.1, Rsa1.0_02021.1_g00007.1, Rsa1.0_02027.1_g00003.1, Rsa1.0_02028.1_g00007.1, Rsa1.0_02029.1_g00008.1,
Rsa1.0_02034.1_g00006.1, Rsa1.0_02036.1_g00003.1, Rsa1.0_02037.1_g00004.1, Rsa1.0_02041.1_g00010.1, Rsa1.0_02043.1_g00006.1, Rsa1.0_02043.1_g00009.1, Rsa1.0_02043.1_g00011.1, Rsa1.0_02045.1_g00005.1, Rsa1.0_02064.1_g00006.1, Rsa1.0_02067.1_g00003.1, Rsa1.0_02079.1_g00007.1, Rsa1.0_02079.1_g00011.1, Rsa1.0_02081.1_g00001.1, Rsa1.0_02085.1_g00005.1, Rsa1.0_02092.1_g00004.1, Rsa1.0_02099.1_g00003.1, Rsa1.0_02107.1_g00008.1, Rsa1.0_02114.1_g00004.1, Rsa1.0_02116.1_g00003.1, Rsa1.0_02128.1_g00007.1, Rsa1.0_02128.1_g00008.1, Rsa1.0_02135.1_g00003.1, Rsa1.0_02160.1_g00002.1, Rsa1.0_02160.1_g00005.1, Rsa1.0_02161.1_g00003.1,
Rsa1.0_02161.1_g00008.1, Rsa1.0_02180.1_g00003.1, Rsa1.0_02185.1_g00003.1, Rsa1.0_02195.1_g00003.1, Rsa1.0_02206.1_g00004.1, Rsa1.0_02209.1_g00005.1, Rsa1.0_02212.1_g00009.1, Rsa1.0_02212.1_g00010.1, Rsa1.0_02213.1_g00003.1, Rsa1.0_02214.1_g00006.1, Rsa1.0_02214.1_g00007.1, Rsa1.0_02219.1_g00001.1, Rsa1.0_02220.1_g00004.1, Rsa1.0_02220.1_g00008.1, Rsa1.0_02221.1_g00008.1, Rsa1.0_02226.1_g00006.1, Rsa1.0_02236.1_g00004.1, Rsa1.0_02244.1_g00001.1, Rsa1.0_02254.1_g00001.1, Rsa1.0_02266.1_g00010.1, Rsa1.0_02268.1_g00002.1, Rsa1.0_02272.1_g00001.1, Rsa1.0_02272.1_g00003.1, Rsa1.0_02287.1_g00001.1, Rsa1.0_02294.1_g00004.1,
Rsa1.0_02302.1_g00002.1, Rsa1.0_02311.1_g00001.1, Rsa1.0_02313.1_g00001.1, Rsa1.0_02314.1_g00004.1, Rsa1.0_02314.1_g00005.1, Rsa1.0_02316.1_g00002.1, Rsa1.0_02316.1_g00003.1, Rsa1.0_02319.1_g00006.1, Rsa1.0_02320.1_g00002.1, Rsa1.0_02325.1_g00004.1, Rsa1.0_02340.1_g00002.1, Rsa1.0_02340.1_g00007.1, Rsa1.0_02343.1_g00001.1, Rsa1.0_02346.1_g00005.1, Rsa1.0_02350.1_g00004.1, Rsa1.0_02360.1_g00001.1, Rsa1.0_02365.1_g00002.1, Rsa1.0_02382.1_g00008.1, Rsa1.0_02389.1_g00006.1, Rsa1.0_02396.1_g00002.1, Rsa1.0_02407.1_g00002.1, Rsa1.0_02407.1_g00004.1, Rsa1.0_02407.1_g00005.1, Rsa1.0_02414.1_g00001.1, Rsa1.0_02422.1_g00007.1,
Rsa1.0_02426.1_g00002.1, Rsa1.0_02431.1_g00006.1, Rsa1.0_02433.1_g00017.1, Rsa1.0_02435.1_g00003.1, Rsa1.0_02435.1_g00004.1, Rsa1.0_02444.1_g00006.1, Rsa1.0_02452.1_g00004.1, Rsa1.0_02470.1_g00001.1, Rsa1.0_02492.1_g00003.1, Rsa1.0_02494.1_g00009.1, Rsa1.0_02499.1_g00008.1, Rsa1.0_02499.1_g00009.1, Rsa1.0_02500.1_g00003.1, Rsa1.0_02505.1_g00007.1, Rsa1.0_02506.1_g00007.1, Rsa1.0_02516.1_g00001.1, Rsa1.0_02527.1_g00003.1, Rsa1.0_02528.1_g00005.1, Rsa1.0_02529.1_g00001.1, Rsa1.0_02532.1_g00003.1, Rsa1.0_02536.1_g00003.1, Rsa1.0_02550.1_g00003.1, Rsa1.0_02556.1_g00003.1, Rsa1.0_02557.1_g00001.1, Rsa1.0_02561.1_g00006.1,
Rsa1.0_02584.1_g00008.1, Rsa1.0_02586.1_g00001.1, Rsa1.0_02589.1_g00007.1, Rsa1.0_02589.1_g00008.1, Rsa1.0_02594.1_g00004.1, Rsa1.0_02594.1_g00005.1, Rsa1.0_02605.1_g00009.1, Rsa1.0_02616.1_g00003.1, Rsa1.0_02622.1_g00003.1, Rsa1.0_02625.1_g00004.1, Rsa1.0_02625.1_g00012.1, Rsa1.0_02643.1_g00001.1, Rsa1.0_02652.1_g00001.1, Rsa1.0_02663.1_g00007.1, Rsa1.0_02672.1_g00005.1, Rsa1.0_02684.1_g00001.1, Rsa1.0_02692.1_g00005.1, Rsa1.0_02707.1_g00008.1, Rsa1.0_02718.1_g00007.1, Rsa1.0_02723.1_g00004.1, Rsa1.0_02727.1_g00001.1, Rsa1.0_02730.1_g00001.1, Rsa1.0_02742.1_g00003.1, Rsa1.0_02750.1_g00003.1, Rsa1.0_02753.1_g00001.1,
Rsa1.0_02754.1_g00005.1, Rsa1.0_02772.1_g00001.1, Rsa1.0_02777.1_g00003.1, Rsa1.0_02777.1_g00005.1, Rsa1.0_02777.1_g00007.1, Rsa1.0_02777.1_g00008.1, Rsa1.0_02783.1_g00002.1, Rsa1.0_02786.1_g00003.1, Rsa1.0_02798.1_g00002.1, Rsa1.0_02803.1_g00008.1, Rsa1.0_02803.1_g00009.1, Rsa1.0_02808.1_g00003.1, Rsa1.0_02811.1_g00006.1, Rsa1.0_02812.1_g00004.1, Rsa1.0_02821.1_g00001.1, Rsa1.0_02834.1_g00003.1, Rsa1.0_02834.1_g00004.1, Rsa1.0_02848.1_g00006.1, Rsa1.0_02851.1_g00004.1, Rsa1.0_02851.1_g00005.1, Rsa1.0_02852.1_g00002.1, Rsa1.0_02852.1_g00004.1, Rsa1.0_02853.1_g00006.1, Rsa1.0_02866.1_g00003.1, Rsa1.0_02867.1_g00003.1,
Rsa1.0_02872.1_g00001.1, Rsa1.0_02872.1_g00004.1, Rsa1.0_02884.1_g00005.1, Rsa1.0_02896.1_g00005.1, Rsa1.0_02910.1_g00004.1, Rsa1.0_02910.1_g00005.1, Rsa1.0_02911.1_g00007.1, Rsa1.0_02913.1_g00004.1, Rsa1.0_02922.1_g00002.1, Rsa1.0_02931.1_g00001.1, Rsa1.0_02937.1_g00003.1, Rsa1.0_02937.1_g00007.1, Rsa1.0_02943.1_g00006.1, Rsa1.0_02944.1_g00002.1, Rsa1.0_02955.1_g00005.1, Rsa1.0_02961.1_g00001.1, Rsa1.0_02964.1_g00004.1, Rsa1.0_02975.1_g00005.1, Rsa1.0_02979.1_g00005.1, Rsa1.0_02991.1_g00004.1, Rsa1.0_03005.1_g00001.1, Rsa1.0_03007.1_g00005.1, Rsa1.0_03019.1_g00004.1, Rsa1.0_03022.1_g00004.1, Rsa1.0_03025.1_g00001.1,
Rsa1.0_03037.1_g00005.1, Rsa1.0_03037.1_g00008.1, Rsa1.0_03037.1_g00009.1, Rsa1.0_03042.1_g00005.1, Rsa1.0_03068.1_g00002.1, Rsa1.0_03092.1_g00002.1, Rsa1.0_03117.1_g00002.1, Rsa1.0_03125.1_g00007.1, Rsa1.0_03127.1_g00004.1, Rsa1.0_03127.1_g00005.1, Rsa1.0_03137.1_g00001.1, Rsa1.0_03138.1_g00004.1, Rsa1.0_03150.1_g00002.1, Rsa1.0_03158.1_g00003.1, Rsa1.0_03168.1_g00005.1, Rsa1.0_03193.1_g00001.1, Rsa1.0_03223.1_g00004.1, Rsa1.0_03246.1_g00004.1, Rsa1.0_03271.1_g00003.1, Rsa1.0_03279.1_g00004.1, Rsa1.0_03280.1_g00007.1, Rsa1.0_03282.1_g00001.1, Rsa1.0_03288.1_g00003.1, Rsa1.0_03290.1_g00003.1, Rsa1.0_03292.1_g00006.1,
Rsa1.0_03315.1_g00002.1, Rsa1.0_03316.1_g00002.1, Rsa1.0_03319.1_g00002.1, Rsa1.0_03329.1_g00001.1, Rsa1.0_03353.1_g00003.1, Rsa1.0_03356.1_g00001.1, Rsa1.0_03359.1_g00001.1, Rsa1.0_03362.1_g00003.1, Rsa1.0_03387.1_g00004.1, Rsa1.0_03391.1_g00001.1, Rsa1.0_03393.1_g00002.1, Rsa1.0_03396.1_g00003.1, Rsa1.0_03401.1_g00004.1, Rsa1.0_03410.1_g00004.1, Rsa1.0_03412.1_g00004.1, Rsa1.0_03434.1_g00006.1, Rsa1.0_03444.1_g00003.1, Rsa1.0_03452.1_g00001.1, Rsa1.0_03469.1_g00002.1, Rsa1.0_03477.1_g00002.1, Rsa1.0_03477.1_g00003.1, Rsa1.0_03479.1_g00003.1, Rsa1.0_03482.1_g00003.1, Rsa1.0_03487.1_g00006.1, Rsa1.0_03490.1_g00001.1,
Rsa1.0_03502.1_g00005.1, Rsa1.0_03521.1_g00008.1, Rsa1.0_03521.1_g00009.1, Rsa1.0_03524.1_g00004.1, Rsa1.0_03524.1_g00005.1, Rsa1.0_03554.1_g00003.1, Rsa1.0_03561.1_g00002.1, Rsa1.0_03569.1_g00002.1, Rsa1.0_03572.1_g00005.1, Rsa1.0_03594.1_g00004.1, Rsa1.0_03612.1_g00001.1, Rsa1.0_03624.1_g00002.1, Rsa1.0_03631.1_g00006.1, Rsa1.0_03636.1_g00003.1, Rsa1.0_03668.1_g00002.1, Rsa1.0_03686.1_g00003.1, Rsa1.0_03693.1_g00003.1, Rsa1.0_03701.1_g00001.1, Rsa1.0_03756.1_g00003.1, Rsa1.0_03774.1_g00004.1, Rsa1.0_03774.1_g00005.1, Rsa1.0_03786.1_g00003.1, Rsa1.0_03787.1_g00003.1, Rsa1.0_03811.1_g00001.1, Rsa1.0_03813.1_g00001.1,
Rsa1.0_03834.1_g00004.1, Rsa1.0_03842.1_g00003.1, Rsa1.0_03844.1_g00002.1, Rsa1.0_03849.1_g00002.1, Rsa1.0_03860.1_g00004.1, Rsa1.0_03862.1_g00001.1, Rsa1.0_03892.1_g00001.1, Rsa1.0_03892.1_g00002.1, Rsa1.0_03912.1_g00004.1, Rsa1.0_03943.1_g00006.1, Rsa1.0_03944.1_g00002.1, Rsa1.0_03953.1_g00003.1, Rsa1.0_03955.1_g00003.1, Rsa1.0_03968.1_g00005.1, Rsa1.0_03971.1_g00006.1, Rsa1.0_03983.1_g00002.1, Rsa1.0_03996.1_g00002.1, Rsa1.0_04005.1_g00005.1, Rsa1.0_04010.1_g00001.1, Rsa1.0_04027.1_g00002.1, Rsa1.0_04027.1_g00003.1, Rsa1.0_04033.1_g00003.1, Rsa1.0_04037.1_g00001.1, Rsa1.0_04062.1_g00004.1, Rsa1.0_04067.1_g00001.1,
Rsa1.0_04070.1_g00003.1, Rsa1.0_04079.1_g00005.1, Rsa1.0_04085.1_g00004.1, Rsa1.0_04097.1_g00002.1, Rsa1.0_04107.1_g00002.1, Rsa1.0_04109.1_g00002.1, Rsa1.0_04109.1_g00004.1, Rsa1.0_04112.1_g00001.1, Rsa1.0_04116.1_g00004.1, Rsa1.0_04153.1_g00003.1, Rsa1.0_04159.1_g00002.1, Rsa1.0_04184.1_g00003.1, Rsa1.0_04192.1_g00002.1, Rsa1.0_04203.1_g00003.1, Rsa1.0_04218.1_g00007.1, Rsa1.0_04220.1_g00002.1, Rsa1.0_04223.1_g00004.1, Rsa1.0_04233.1_g00001.1, Rsa1.0_04236.1_g00004.1, Rsa1.0_04237.1_g00002.1, Rsa1.0_04238.1_g00003.1, Rsa1.0_04242.1_g00002.1, Rsa1.0_04266.1_g00001.1, Rsa1.0_04266.1_g00002.1, Rsa1.0_04288.1_g00005.1,
Rsa1.0_04292.1_g00002.1, Rsa1.0_04295.1_g00002.1, Rsa1.0_04296.1_g00001.1, Rsa1.0_04314.1_g00001.1, Rsa1.0_04318.1_g00003.1, Rsa1.0_04319.1_g00003.1, Rsa1.0_04321.1_g00001.1, Rsa1.0_04369.1_g00004.1, Rsa1.0_04379.1_g00003.1, Rsa1.0_04388.1_g00002.1, Rsa1.0_04399.1_g00003.1, Rsa1.0_04405.1_g00003.1, Rsa1.0_04422.1_g00003.1, Rsa1.0_04422.1_g00004.1, Rsa1.0_04434.1_g00002.1, Rsa1.0_04466.1_g00003.1, Rsa1.0_04470.1_g00001.1, Rsa1.0_04470.1_g00002.1, Rsa1.0_04497.1_g00003.1, Rsa1.0_04563.1_g00004.1, Rsa1.0_04573.1_g00004.1, Rsa1.0_04574.1_g00002.1, Rsa1.0_04578.1_g00002.1, Rsa1.0_04580.1_g00001.1, Rsa1.0_04583.1_g00003.1,
Rsa1.0_04599.1_g00003.1, Rsa1.0_04648.1_g00001.1, Rsa1.0_04652.1_g00004.1, Rsa1.0_04662.1_g00001.1, Rsa1.0_04670.1_g00002.1, Rsa1.0_04697.1_g00002.1, Rsa1.0_04700.1_g00002.1, Rsa1.0_04747.1_g00003.1, Rsa1.0_04747.1_g00004.1, Rsa1.0_04776.1_g00003.1, Rsa1.0_04786.1_g00002.1, Rsa1.0_04833.1_g00005.1, Rsa1.0_04848.1_g00001.1, Rsa1.0_04852.1_g00005.1, Rsa1.0_04852.1_g00006.1, Rsa1.0_04855.1_g00003.1, Rsa1.0_04862.1_g00001.1, Rsa1.0_04872.1_g00003.1, Rsa1.0_04894.1_g00003.1, Rsa1.0_04894.1_g00004.1, Rsa1.0_04941.1_g00003.1, Rsa1.0_04943.1_g00001.1, Rsa1.0_04952.1_g00001.1, Rsa1.0_04969.1_g00002.1, Rsa1.0_04973.1_g00003.1,
Rsa1.0_04975.1_g00001.1, Rsa1.0_04983.1_g00001.1, Rsa1.0_05015.1_g00001.1, Rsa1.0_05020.1_g00001.1, Rsa1.0_05041.1_g00001.1, Rsa1.0_05043.1_g00002.1, Rsa1.0_05051.1_g00002.1, Rsa1.0_05052.1_g00001.1, Rsa1.0_05063.1_g00002.1, Rsa1.0_05070.1_g00001.1, Rsa1.0_05076.1_g00006.1, Rsa1.0_05076.1_g00007.1, Rsa1.0_05078.1_g00003.1, Rsa1.0_05081.1_g00002.1, Rsa1.0_05081.1_g00003.1, Rsa1.0_05087.1_g00001.1, Rsa1.0_05108.1_g00002.1, Rsa1.0_05123.1_g00003.1, Rsa1.0_05130.1_g00003.1, Rsa1.0_05130.1_g00004.1, Rsa1.0_05130.1_g00006.1, Rsa1.0_05169.1_g00001.1, Rsa1.0_05189.1_g00003.1, Rsa1.0_05217.1_g00001.1, Rsa1.0_05217.1_g00002.1,
Rsa1.0_05217.1_g00003.1, Rsa1.0_05217.1_g00007.1, Rsa1.0_05235.1_g00001.1, Rsa1.0_05293.1_g00003.1, Rsa1.0_05354.1_g00001.1, Rsa1.0_05387.1_g00003.1, Rsa1.0_05410.1_g00002.1, Rsa1.0_05410.1_g00003.1, Rsa1.0_05433.1_g00003.1, Rsa1.0_05471.1_g00002.1, Rsa1.0_05482.1_g00002.1, Rsa1.0_05494.1_g00004.1, Rsa1.0_05509.1_g00005.1, Rsa1.0_05544.1_g00004.1, Rsa1.0_05545.1_g00002.1, Rsa1.0_05572.1_g00003.1, Rsa1.0_05599.1_g00002.1, Rsa1.0_05611.1_g00001.1, Rsa1.0_05669.1_g00001.1, Rsa1.0_05680.1_g00001.1, Rsa1.0_05700.1_g00001.1, Rsa1.0_05708.1_g00003.1, Rsa1.0_05739.1_g00001.1, Rsa1.0_05741.1_g00002.1, Rsa1.0_05748.1_g00001.1,
Rsa1.0_05764.1_g00003.1, Rsa1.0_05785.1_g00001.1, Rsa1.0_05797.1_g00001.1, Rsa1.0_05804.1_g00003.1, Rsa1.0_05823.1_g00003.1, Rsa1.0_05823.1_g00004.1, Rsa1.0_05864.1_g00003.1, Rsa1.0_05875.1_g00003.1, Rsa1.0_05885.1_g00002.1, Rsa1.0_05893.1_g00003.1, Rsa1.0_05918.1_g00003.1, Rsa1.0_05944.1_g00001.1, Rsa1.0_05974.1_g00002.1, Rsa1.0_05979.1_g00002.1, Rsa1.0_05986.1_g00003.1, Rsa1.0_05998.1_g00002.1, Rsa1.0_06010.1_g00001.1, Rsa1.0_06019.1_g00003.1, Rsa1.0_06047.1_g00004.1, Rsa1.0_06092.1_g00004.1, Rsa1.0_06108.1_g00002.1, Rsa1.0_06109.1_g00001.1, Rsa1.0_06113.1_g00004.1, Rsa1.0_06168.1_g00001.1, Rsa1.0_06175.1_g00001.1,
Rsa1.0_06177.1_g00003.1, Rsa1.0_06190.1_g00001.1, Rsa1.0_06213.1_g00004.1, Rsa1.0_06248.1_g00001.1, Rsa1.0_06253.1_g00001.1, Rsa1.0_06298.1_g00003.1, Rsa1.0_06303.1_g00002.1, Rsa1.0_06343.1_g00002.1, Rsa1.0_06389.1_g00001.1, Rsa1.0_06402.1_g00001.1, Rsa1.0_06408.1_g00002.1, Rsa1.0_06445.1_g00001.1, Rsa1.0_06488.1_g00001.1, Rsa1.0_06488.1_g00002.1, Rsa1.0_06489.1_g00002.1, Rsa1.0_06509.1_g00001.1, Rsa1.0_06513.1_g00001.1, Rsa1.0_06522.1_g00002.1, Rsa1.0_06545.1_g00003.1, Rsa1.0_06549.1_g00001.1, Rsa1.0_06549.1_g00002.1, Rsa1.0_06566.1_g00003.1, Rsa1.0_06600.1_g00005.1, Rsa1.0_06604.1_g00003.1, Rsa1.0_06637.1_g00001.1,
Rsa1.0_06677.1_g00004.1, Rsa1.0_06681.1_g00002.1, Rsa1.0_06683.1_g00002.1, Rsa1.0_06701.1_g00001.1, Rsa1.0_06721.1_g00001.1, Rsa1.0_06737.1_g00002.1, Rsa1.0_06784.1_g00001.1, Rsa1.0_06803.1_g00003.1, Rsa1.0_06807.1_g00001.1, Rsa1.0_06807.1_g00002.1, Rsa1.0_06819.1_g00002.1, Rsa1.0_06865.1_g00002.1, Rsa1.0_06924.1_g00002.1, Rsa1.0_06939.1_g00002.1, Rsa1.0_06940.1_g00002.1, Rsa1.0_06950.1_g00003.1, Rsa1.0_06952.1_g00001.1, Rsa1.0_06965.1_g00003.1, Rsa1.0_07005.1_g00002.1, Rsa1.0_07017.1_g00001.1, Rsa1.0_07692.1_g00002.1, Rsa1.0_07996.1_g00003.1

Regulon: Rsa1.0_18994.1_g00001.1 targets
